Organism: Durio zibethinus
Source: MapMan bin assignment (PLAZA 5.0)

Genes assigned to this bin (1):
- Duzib205G1898

MapMan bin: Nucleotide metabolism > deoxynucleotides > catabolism > dCMP deaminase
Identifier: 6.3.3.1
Parent bin: Nucleotide metabolism > deoxynucleotides > catabolism
